One subsystem of EMBL GEMs Anaerolinea thermophila UNI 1, a genome-scale metabolic model of Anaerolinea thermophila UNI 1: 11 reactions and 14 genes.
The model file names no subsystems; reactions are grouped by the subsystem or pathway that their identifiers have in BiGG, VMH, KEGG or MetaCyc, so a group may be only a fragment of its pathway.

reaction | equation | compartment | EC | gene rule | PMID
Fumarate reductase | Fumarate + Menaquinol 8 → Menaquinone 8 + Succinate | cytosol | - | WP_013560609.1 and WP_013560610.1 and WP_013560611.1 and WP_049784893.1 | -
Succinyl-CoA synthetase (ADP-forming) | ATP + Coenzyme A + Succinate ⇌ ADP + Phosphate + Succinyl-CoA | cytosol | 6.2.1.5 | WP_013560453.1 and WP_013560454.1 | -
Fumarate reductase | 2-Demethylmenaquinol 8 + Fumarate → 2-Demethylmenaquinone 8 + Succinate | cytosol | 1.3.99.1 | WP_013560609.1 and WP_013560610.1 and WP_013560611.1 and WP_049784893.1 | -
Fumarase | Fumarate + H2O ⇌ L-Malate | cytosol | 4.2.1.2 | WP_013561463.1 and WP_013561464.1 | -
Malate dehydrogenase | L-Malate + Nicotinamide adenine dinucleotide ⇌ H+ + Nicotinamide adenine dinucleotide - reduced + Oxaloacetate | cytosol | 1.1.1.37 | WP_013559895.1 or WP_013560027.1 or WP_049784920.1 | -
Citrate synthase | Acetyl-CoA + H2O + Oxaloacetate → Citrate + Coenzyme A + H+ | cytosol | 2.3.3.3 | WP_013559640.1 | -
Aconitase | Citrate ⇌ Isocitrate | cytosol | 4.2.1.3 | WP_013559636.1 | -
Aconitase (half-reaction B, Isocitrate hydro-lyase) | Cis-Aconitate + H2O ⇌ Isocitrate | cytosol | 4.2.1.3 | WP_013559636.1 | -
Isocitrate dehydrogenase (NADP) | Isocitrate + Nicotinamide adenine dinucleotide phosphate ⇌ 2-Oxoglutarate + CO2 + Nicotinamide adenine dinucleotide phosphate - reduced | cytosol | 1.1.1.42 | WP_013558824.1 | -
Aconitase (half-reaction A, Citrate hydro-lyase) | Citrate ⇌ Cis-Aconitate + H2O | cytosol | 4.2.1.3 | WP_013559636.1 | -
Succinate dehydrogenase | Flavin adenine dinucleotide reduced + Fumarate → Flavin adenine dinucleotide oxidized + Succinate | cytosol | 1.3.5.1 | WP_013560609.1 and WP_013560610.1 and WP_013560611.1 and WP_049784893.1 | -

Genes: WP_013559636.1, WP_013559640.1, WP_013560609.1, WP_013560610.1, WP_013560611.1, WP_049784893.1, WP_013561463.1, WP_013561464.1, WP_013558824.1, WP_013559895.1, WP_013560027.1, WP_049784920.1, WP_013560453.1, WP_013560454.1

Subsystem: Citric Acid Cycle